Organism: Panicum hallii
Source: MapMan bin assignment (PLAZA 5.0)

Genes assigned to this bin (1):
- Pahal.5G536100

MapMan bin: Protein biosynthesis > organelle machinery > plastidial ribosome > large ribosomal subunit proteome > component psPSRP5
Identifier: 17.7.2.1.32
Parent bin: Protein biosynthesis > organelle machinery > plastidial ribosome > large ribosomal subunit proteome
